A KEGG organism pathway
Organism: Lactiplantibacillus paraplantarum (Prokaryotes > Bacteria > Bacilli > Lactiplantibacillus)
Derived from the reference map by orthology, which does not show that the pathway is active here.

[Reaction sequence 1 (genes listed for only part of it)]
(1) L-Glutamate => 4-Aminobutanoate. L-Glutamate <=> 4-Aminobutanoate + CO2 (R00261, EC 4.1.1.15). Catalysed by glutamate decarboxylase: ASU28_13635.
(2) 4-Aminobutanoate <=> Succinate semialdehyde. Reaction R01648 or R10178. No gene is listed for this step.
(3) Succinate semialdehyde => Succinate. Succinate semialdehyde + NAD+ + H2O <=> Succinate + NADH + H+ (R00713, EC 1.2.1.16). Catalysed by succinate-semialdehyde dehydrogenase / glutarate-semialdehyde dehydrogenase: ASU28_12535. Alternatively: Succinate semialdehyde + NADP+ + H2O <=> Succinate + NADPH + H+ (R00714, EC 1.2.1.16, 1.2.1.79). Catalysed by succinate-semialdehyde dehydrogenase / glutarate-semialdehyde dehydrogenase: ASU28_12535.

[Further reactions]
- L-Glutamate <=> Ammonia + 2-Oxoglutarate. L-Glutamate + NADP+ + H2O <=> 2-Oxoglutarate + Ammonia + NADPH + H+ (R00248, EC 1.4.1.4). Catalysed by glutamate dehydrogenase (NADP+): ASU28_00440.
- L-Glutamate => L-Glutamine. ATP + L-Glutamate + Ammonia <=> ADP + Orthophosphate + L-Glutamine (R00253, EC 6.3.1.2). Catalysed by glutamine synthetase: ASU28_06535.
- L-Glutamine => Ammonia + L-Glutamate. L-Glutamine + H2O <=> L-Glutamate + Ammonia (R00256, EC 3.5.1.2, 6.3.5.5). Catalysed by carbamoyl-phosphate synthase large subunit: ASU28_02415, ASU28_07410, ASU28_11370; carbamoyl-phosphate synthase small subunit: ASU28_02420, ASU28_07405, ASU28_11375; phosphoribosylformylglycinamidine synthase subunit PurQ / glutaminase: ASU28_11465.
- L-Glutamine => Carbamoyl phosphate. 2 ATP + L-Glutamine + HCO3- + H2O <=> 2 ADP + Orthophosphate + L-Glutamate + Carbamoyl phosphate (R00575, EC 6.3.5.5). Catalysed by carbamoyl-phosphate synthase large subunit: ASU28_02415, ASU28_07410, ASU28_11370; carbamoyl-phosphate synthase small subunit: ASU28_02420, ASU28_07405, ASU28_11375.
- 2-Oxoglutaramate => 2-Oxoglutarate. 2-Oxoglutaramate + H2O <=> 2-Oxoglutarate + Ammonia (R00269, EC 3.5.1.3). Catalysed by omega-amidase: ASU28_02090.
- L-Glutamine => D-Glucosamine 6-phosphate. L-Glutamine + D-Fructose 6-phosphate <=> L-Glutamate + D-Glucosamine 6-phosphate (R00768, EC 2.6.1.16). Catalysed by glutamine---fructose-6-phosphate transaminase (isomerizing): ASU28_04735.
- L-Glutamine => 5-Phosphoribosylamine. 5-Phosphoribosylamine + Diphosphate + L-Glutamate <=> L-Glutamine + 5-Phospho-alpha-D-ribose 1-diphosphate + H2O (R01072, EC 2.4.2.14). Catalysed by amidophosphoribosyltransferase: ASU28_11455.
- 2-Oxosuccinamate => Oxaloacetate. 2-Oxosuccinamate + H2O <=> Oxaloacetate + Ammonia (R00348, EC 3.5.1.3). Catalysed by omega-amidase: ASU28_02090.
- L-Aspartate => L-Asparagine. ATP + L-Aspartate + Ammonia <=> AMP + Diphosphate + L-Asparagine (R00483, EC 6.3.1.1). Catalysed by aspartate--ammonia ligase: ASU28_01340.
- L-Asparagine => L-Aspartate. L-Asparagine + H2O <=> L-Aspartate + Ammonia (R00485, EC 3.5.1.1). Catalysed by L-asparaginase: ASU28_11520.
- L-Aspartate => Fumarate. L-Aspartate <=> Fumarate + Ammonia (R00490, EC 4.3.1.1). Catalysed by aspartate ammonia-lyase: ASU28_02785.
- L-Aspartate <=> D-Aspartate (R00491, EC 5.1.1.13). Catalysed by aspartate racemase: ASU28_06260.
- L-Aspartate <=> L-Asparagine. ATP + L-Aspartate + L-Glutamine + H2O <=> AMP + Diphosphate + L-Asparagine + L-Glutamate (R00578, EC 6.3.5.4). Catalysed by asparagine synthase (glutamine-hydrolysing): ASU28_01245.
- L-Aspartate => N6-(1,2-Dicarboxyethyl)-AMP. GTP + IMP + L-Aspartate <=> GDP + Orthophosphate + N6-(1,2-Dicarboxyethyl)-AMP (R01135, EC 6.3.4.4). Catalysed by adenylosuccinate synthase: ASU28_13135.
- N6-(1,2-Dicarboxyethyl)-AMP => Fumarate. N6-(1,2-Dicarboxyethyl)-AMP <=> Fumarate + AMP (R01083, EC 4.3.2.2). Catalysed by adenylosuccinate lyase: ASU28_13130.
- L-Aspartate => N-Carbamoyl-L-aspartate. Carbamoyl phosphate + L-Aspartate <=> Orthophosphate + N-Carbamoyl-L-aspartate (R01397, EC 2.1.3.2). Catalysed by aspartate carbamoyltransferase catalytic subunit: ASU28_11385.
- L-Aspartate => N-(L-Arginino)succinate. ATP + L-Citrulline + L-Aspartate <=> AMP + Diphosphate + N-(L-Arginino)succinate (R01954, EC 6.3.4.5). Catalysed by argininosuccinate synthase: ASU28_04535.
- N-(L-Arginino)succinate => Fumarate. N-(L-Arginino)succinate <=> Fumarate + L-Arginine (R01086, EC 4.3.2.1). Catalysed by argininosuccinate lyase: ASU28_04540.

[Compounds on the reference map, across all species]
Ammonia; Pyruvate; L-Glutamate; 2-Oxoglutarate; Oxaloacetate; L-Alanine; Succinate; L-Aspartate; L-Glutamine; Fumarate; L-Asparagine; Citrate; Carbamoyl phosphate; Succinate semialdehyde; 4-Aminobutanoate; D-Glucosamine 6-phosphate; D-Aspartate; N-Carbamoyl-L-aspartate; 2-Oxoglutaramate; N-Acetyl-L-aspartate; 2-Oxosuccinamate; 5-Phosphoribosylamine; N-(L-Arginino)succinate; N6-(1,2-Dicarboxyethyl)-AMP; (S)-1-Pyrroline-5-carboxylate; N-Acetylaspartylglutamate; beta-Citryl-L-glutamate; N-Acetylaspartylglutamylglutamate

Name of this pathway: Alanine, aspartate and glutamate metabolism - Lactiplantibacillus paraplantarum
KEGG pathway lpx00250
Class: Metabolism > Amino acid metabolism

[Related pathways]
- Glycolysis / Gluconeogenesis; Citrate cycle (TCA cycle); Arginine biosynthesis; Purine metabolism; Pyrimidine metabolism; Glycine, serine and threonine metabolism; Monobactam biosynthesis; Lysine biosynthesis; Arginine and proline metabolism; Histidine metabolism; Cyanoamino acid metabolism; D-Amino acid metabolism; Glutathione metabolism; Amino sugar and nucleotide sugar metabolism; Pyruvate metabolism; Glyoxylate and dicarboxylate metabolism; Butanoate metabolism; C5-Branched dibasic acid metabolism; Nicotinate and nicotinamide metabolism; Pantothenate and CoA biosynthesis; Porphyrin metabolism; Nitrogen metabolism
